Organism: Corchorus capsularis. Proteins placed by automatic annotation (unreviewed entries).

Sub-pathway: agmatine from L-arginine
Step 1 of 1: arginine decarboxylase (EC 4.1.1.19). Genes: CCACVL1_18489 (A0A1R3HKX1), CCACVL1_16753 (A0A1R3HVJ5)
  L-arginine + H(+) = agmatine + CO2 [RHEA:17641]

Pathway: agmatine biosynthesis (amine and polyamine biosynthesis) in Corchorus capsularis.
